One subsystem of EMBL GEMs Sulfuricella denitrificans skB26, a genome-scale metabolic model of Sulfuricella denitrificans skB26: 116 reactions and 38 genes.
The model file names no subsystems; reactions are grouped by the subsystem or pathway that their identifiers have in BiGG, VMH, KEGG or MetaCyc, so a group may be only a fragment of its pathway.

1. 3-oxoacyl-[acyl-carrier-protein] reductase (n-C4:0), EC 1.1.1.100
   Acetoacetyl-ACP + H+ + NADPH ⇌ (3R)-3-Hydroxyacyl-[acyl-carrier protein] + NADP+  (cytosol)
   Genes: WP_009205688.1 or WP_009206792.1

2. 3-hydroxyacyl-[acyl-carrier-protein] dehydratase (n-C4:0), EC 4.2.1.58
   (3R)-3-Hydroxyacyl-[acyl-carrier protein] → But-2-enoyl-[acyl-carrier protein] + H2O  (cytosol)
   Genes: WP_009207475.1

3. Enoyl-[acyl-carrier-protein] reductase (NADH) (n-C4:0), EC 2.3.1.-
   But-2-enoyl-[acyl-carrier protein] + H+ + NADH → Butyryl-ACP (n-C4:0ACP) + NAD+  (cytosol)
   Genes: WP_009206057.1

4. 3-oxoacyl-[acyl-carrier-protein] synthase (n-C6:0), EC 2.3.1.86
   Butyryl-ACP (n-C4:0ACP) + H+ + Malonyl-[acyl-carrier protein] → 3-Oxohexanoyl-[acyl-carrier protein] + Acyl carrier protein + CO2  (cytosol)
   Genes: WP_009205690.1

5. 3-oxoacyl-[acyl-carrier-protein] reductase (n-C6:0), EC 2.3.1.86
   3-Oxohexanoyl-[acyl-carrier protein] + H+ + NADPH ⇌ (R)-3-Hydroxyhexanoyl-[acyl-carrier protein] + NADP+  (cytosol)
   Genes: WP_009205688.1 or WP_009206792.1

6. 3-hydroxyacyl-[acyl-carrier-protein] dehydratase (n-C6:0), EC 4.2.1.59
   (R)-3-Hydroxyhexanoyl-[acyl-carrier protein] → H2O + Trans-Hex-2-enoyl-[acyl-carrier protein]  (cytosol)
   Genes: WP_009207475.1

7. Enoyl-[acyl-carrier-protein] reductase (NADH) (n-C6:0), EC 2.3.1.-
   H+ + NADH + Trans-Hex-2-enoyl-[acyl-carrier protein] → Hexanoyl-ACP (n-C6:0ACP) + NAD+  (cytosol)
   Genes: WP_009206057.1

8. 3-oxoacyl-[acyl-carrier-protein] synthase (n-C8:0), EC 2.3.1.86
   H+ + Hexanoyl-ACP (n-C6:0ACP) + Malonyl-[acyl-carrier protein] → 3-Oxooctanoyl-[acyl-carrier protein] + Acyl carrier protein + CO2  (cytosol)
   Genes: WP_009205690.1

9. 3-oxoacyl-[acyl-carrier-protein] reductase (n-C8:0), EC 2.3.1.86
   3-Oxooctanoyl-[acyl-carrier protein] + H+ + NADPH ⇌ (R)-3-Hydroxyoctanoyl-[acyl-carrier protein] + NADP+  (cytosol)
   Genes: WP_009205688.1 or WP_009206792.1

10. 3-hydroxyacyl-[acyl-carrier-protein] dehydratase (n-C8:0), EC 4.2.1.59
   (R)-3-Hydroxyoctanoyl-[acyl-carrier protein] → H2O + Trans-Oct-2-enoyl-[acyl-carrier protein]  (cytosol)
   Genes: WP_009207475.1

11. Enoyl-[acyl-carrier-protein] reductase (NADH) (n-C8:0), EC 2.3.1.-
   H+ + NADH + Trans-Oct-2-enoyl-[acyl-carrier protein] → NAD+ + Octanoyl-ACP (n-C8:0ACP)  (cytosol)
   Genes: WP_009206057.1

12. 3-oxoacyl-[acyl-carrier-protein] synthase (n-C10:0), EC 2.3.1.86
   H+ + Malonyl-[acyl-carrier protein] + Octanoyl-ACP (n-C8:0ACP) → 3-Oxodecanoyl-[acyl-carrier protein] + Acyl carrier protein + CO2  (cytosol)
   Genes: WP_009205690.1

13. 3-oxoacyl-[acyl-carrier-protein] reductase (n-C10:0), EC 2.3.1.86
   3-Oxodecanoyl-[acyl-carrier protein] + H+ + NADPH ⇌ (R)-3-Hydroxydecanoyl-[acyl-carrier protein] + NADP+  (cytosol)
   Genes: WP_009205688.1 or WP_009206792.1

14. 3-hydroxyacyl-[acyl-carrier-protein] dehydratase (n-C10:0), EC 4.2.1.59
   (R)-3-Hydroxydecanoyl-[acyl-carrier protein] → H2O + Trans-Dec-2-enoyl-[acyl-carrier protein]  (cytosol)
   Genes: WP_009207475.1

15. Enoyl-[acyl-carrier-protein] reductase (NADH) (n-C10:0), EC 2.3.1.-
   H+ + NADH + Trans-Dec-2-enoyl-[acyl-carrier protein] → Decanoyl-ACP (n-C10:0ACP) + NAD+  (cytosol)
   Genes: WP_009206057.1

16. 3-oxoacyl-[acyl-carrier-protein] synthase (n-C12:0), EC 2.3.1.86
   Decanoyl-ACP (n-C10:0ACP) + H+ + Malonyl-[acyl-carrier protein] → 3-Oxododecanoyl-[acyl-carrier protein] + Acyl carrier protein + CO2  (cytosol)
   Genes: WP_009205690.1

17. 3-oxoacyl-[acyl-carrier-protein] reductase (n-C12:0), EC 2.3.1.86
   3-Oxododecanoyl-[acyl-carrier protein] + H+ + NADPH ⇌ (R)-3-Hydroxydodecanoyl-[acyl-carrier protein] + NADP+  (cytosol)
   Genes: WP_009205688.1 or WP_009206792.1

18. 3-hydroxyacyl-[acyl-carrier-protein] dehydratase (n-C12:0), EC 4.2.1.59
   (R)-3-Hydroxydodecanoyl-[acyl-carrier protein] → H2O + Trans-Dodec-2-enoyl-[acyl-carrier protein]  (cytosol)
   Genes: WP_009207475.1

19. Enoyl-[acyl-carrier-protein] reductase (NADH) (n-C12:0), EC 2.3.1.-
   H+ + NADH + Trans-Dodec-2-enoyl-[acyl-carrier protein] → Dodecanoyl-ACP (n-C12:0ACP) + NAD+  (cytosol)
   Genes: WP_009206057.1

20. 3-oxoacyl-[acyl-carrier-protein] synthase (n-C14:0), EC 2.3.1.86
   Dodecanoyl-ACP (n-C12:0ACP) + H+ + Malonyl-[acyl-carrier protein] → 3-Oxotetradecanoyl-[acyl-carrier protein] + Acyl carrier protein + CO2  (cytosol)
   Genes: WP_009205690.1

21. 3-oxoacyl-[acyl-carrier-protein] reductase (n-C14:0), EC 2.3.1.86
   3-Oxotetradecanoyl-[acyl-carrier protein] + H+ + NADPH ⇌ (R)-3-Hydroxytetradecanoyl-[acyl-carrier protein] + NADP+  (cytosol)
   Genes: WP_009205688.1 or WP_009206792.1

22. 3-hydroxyacyl-[acyl-carrier-protein] dehydratase (n-C14:0), EC 4.2.1.59
   (R)-3-Hydroxytetradecanoyl-[acyl-carrier protein] → H2O + Trans-Tetradec-2-enoyl-[acyl-carrier protein]  (cytosol)
   Genes: WP_009207475.1

23. Enoyl-[acyl-carrier-protein] reductase (NADH) (n-C14:0), EC 2.3.1.-
   H+ + NADH + Trans-Tetradec-2-enoyl-[acyl-carrier protein] → Myristoyl-ACP (n-C14:0ACP) + NAD+  (cytosol)
   Genes: WP_009206057.1

24. 3-oxoacyl-[acyl-carrier-protein] synthase (n-C16:0), EC 2.3.1.86
   H+ + Malonyl-[acyl-carrier protein] + Myristoyl-ACP (n-C14:0ACP) → 3-Oxohexadecanoyl-[acyl-carrier protein] + Acyl carrier protein + CO2  (cytosol)
   Genes: WP_009205690.1

25. 3-oxoacyl-[acyl-carrier-protein] reductase (n-C16:0), EC 2.3.1.86
   3-Oxohexadecanoyl-[acyl-carrier protein] + H+ + NADPH ⇌ R-3-hydroxypalmitoyl-[acyl-carrier protein] + NADP+  (cytosol)
   Genes: WP_009205688.1 or WP_009206792.1

26. 3-hydroxyacyl-[acyl-carrier-protein] dehydratase (n-C16:0), EC 4.2.1.59
   R-3-hydroxypalmitoyl-[acyl-carrier protein] → H2O + Trans-Hexadec-2-enoyl-[acyl-carrier protein]  (cytosol)
   Genes: WP_009207475.1

27. Enoyl-[acyl-carrier-protein] reductase (NADH) (n-C16:0), EC 1.3.1.9
   H+ + NADH + Trans-Hexadec-2-enoyl-[acyl-carrier protein] → NAD+ + Palmitoyl-ACP (n-C16:0ACP)  (cytosol)
   Genes: WP_009206057.1

28. 3-oxoacyl-[acyl-carrier-protein] synthase (n-C18:0), EC 2.3.1.41
   H+ + Malonyl-[acyl-carrier protein] + Palmitoyl-ACP (n-C16:0ACP) → 3-Oxooctadecanoyl-[acyl-carrier protein] + Acyl carrier protein + CO2  (cytosol)
   Genes: WP_009205690.1

29. 3-oxoacyl-[acyl-carrier-protein] reductase (n-C18:0), EC 1.1.1.100
   3-Oxooctadecanoyl-[acyl-carrier protein] + H+ + NADPH ⇌ (R)-3-Hydroxyoctadecanoyl-[acyl-carrier protein] + NADP+  (cytosol)
   Genes: WP_009205688.1 or WP_009206792.1

30. 3-hydroxyacyl-[acyl-carrier-protein] dehydratase (n-C18:0), EC 4.2.1.61
   (R)-3-Hydroxyoctadecanoyl-[acyl-carrier protein] → H2O + Trans-octadec-2-enoyl-[acyl-carrier protein]  (cytosol)
   Genes: WP_009207475.1

31. Enoyl-[acyl-carrier-protein] reductase (NADH) (n-C18:0), EC 1.3.1.9
   H+ + NADH + Trans-octadec-2-enoyl-[acyl-carrier protein] → NAD+ + Octadecanoyl-ACP (n-C18:0ACP)  (cytosol)
   Genes: WP_009206057.1

32. Enoyl-[acyl-carrier-protein] reductase (NADPH) (n-C18:0), EC 1.3.1.10
   H+ + NADPH + Trans-octadec-2-enoyl-[acyl-carrier protein] → NADP+ + Octadecanoyl-ACP (n-C18:0ACP)  (cytosol)
   Genes: WP_009206057.1

33. Acyl-[acyl-carrier-protein] synthetase (n-C14:0), EC 6.2.1.20
   Acyl carrier protein + ATP + Tetradecanoate (n-C14:0) → AMP + Myristoyl-ACP (n-C14:0ACP) + Diphosphate  (cytosol)
   Genes: WP_009207131.1

34. Acyl-[acyl-carrier-protein] synthetase  (n-C14:1), EC 6.2.1.20
   Acyl carrier protein + ATP + Tetradecenoate (n-C14:1) → AMP + Diphosphate + Cis-tetradec-7-enoyl-[acyl-carrier protein] (n-C14:1)  (cytosol)
   Genes: WP_009207131.1

35. 3-oxoacyl-[acyl-carrier-protein] synthase (n-C16:1), EC 2.3.1.41
   H+ + Malonyl-[acyl-carrier protein] + Cis-tetradec-7-enoyl-[acyl-carrier protein] (n-C14:1) → 3-oxo-cis-palm-9-eoyl-[acyl-carrier protein] + Acyl carrier protein + CO2  (cytosol)
   Genes: WP_009205690.1

36. 3-oxoacyl-[acyl-carrier-protein] reductase (n-C16:1), EC 1.1.1.100
   3-oxo-cis-palm-9-eoyl-[acyl-carrier protein] + H+ + NADPH → (R)-3-hydroxy-cis-palm-9-eoyl-[acyl-carrier protein] + NADP+  (cytosol)
   Genes: WP_009205688.1 or WP_009206792.1

37. 3-hydroxyacyl-[acyl-carrier-protein] dehydratase (n-C16:1), EC 4.2.1.61
   (R)-3-hydroxy-cis-palm-9-eoyl-[acyl-carrier protein] → H2O + Trans-3-cis-9-palmitoleoyl-[acyl-carrier protein]  (cytosol)
   Genes: WP_009207475.1

38. Enoyl-[acyl-carrier-protein] reductase (NADH) (n-C16:1), EC 1.3.1.9
   H+ + NADH + Trans-3-cis-9-palmitoleoyl-[acyl-carrier protein] → Cis-hexadec-9-enoyl-[acyl-carrier protein] (n-C16:1) + NAD+  (cytosol)
   Genes: WP_009206057.1

39. 3-oxoacyl-[acyl-carrier-protein] synthase (n-C18:1), EC 2.3.1.179
   H+ + Cis-hexadec-9-enoyl-[acyl-carrier protein] (n-C16:1) + Malonyl-[acyl-carrier protein] → 3-oxo-cis-vacc-11-enoyl-[acyl-carrier protein] + Acyl carrier protein + CO2  (cytosol)
   Genes: WP_009205690.1

40. 3-oxoacyl-[acyl-carrier-protein] reductase (n-C18:1), EC 1.1.1.100
   3-oxo-cis-vacc-11-enoyl-[acyl-carrier protein] + H+ + NADPH → (R)-3-hydroxy-cis-vacc-11-enoyl-[acyl-carrier protein] + NADP+  (cytosol)
   Genes: WP_009205688.1 or WP_009206792.1

41. 3-hydroxyacyl-[acyl-carrier-protein] dehydratase (n-C18:1), EC 4.2.1.61
   (R)-3-hydroxy-cis-vacc-11-enoyl-[acyl-carrier protein] → H2O + Trans-3-cis-11-vacceoyl-[acyl-carrier protein]  (cytosol)
   Genes: WP_009207475.1

42. Enoyl-[acyl-carrier-protein] reductase (NADH) (n-C18:1), EC 1.3.1.9
   H+ + NADH + Trans-3-cis-11-vacceoyl-[acyl-carrier protein] → NAD+ + Cis-octadec-11-enoyl-[acyl-carrier protein] (n-C18:1)  (cytosol)
   Genes: WP_009206057.1

43. Enoyl-[acyl-carrier-protein] reductase (NADPH) (n-C18:1), EC 1.3.1.10
   H+ + NADPH + Trans-3-cis-11-vacceoyl-[acyl-carrier protein] → NADP+ + Cis-octadec-11-enoyl-[acyl-carrier protein] (n-C18:1)  (cytosol)
   Genes: WP_009206057.1

44. Acyl-[acyl-carrier-protein] synthetase  (n-C16:0), EC 6.2.1.20
   Acyl carrier protein + ATP + Hexadecanoate (n-C16:0) → AMP + Palmitoyl-ACP (n-C16:0ACP) + Diphosphate  (cytosol)
   Genes: WP_009207131.1

45. Acyl-[acyl-carrier-protein] synthetase  (n-C16:1)
   Acyl carrier protein + ATP + Hexadecenoate (n-C16:1) → AMP + Cis-hexadec-9-enoyl-[acyl-carrier protein] (n-C16:1) + Diphosphate  (cytosol)
   Genes: WP_009207131.1

46. Acyl-[acyl-carrier-protein] synthetase  (n-C18:1)
   Acyl carrier protein + ATP + Octadecenoate (n-C18:1) → AMP + Cis-octadec-11-enoyl-[acyl-carrier protein] (n-C18:1) + Diphosphate  (cytosol)
   Genes: WP_009207131.1

47. Acyl-[acyl-carrier-protein] synthetase  (n-C18:0), EC 6.2.1.20
   Acyl carrier protein + ATP + Octadecanoate (n-C18:0) → AMP + Octadecanoyl-ACP (n-C18:0ACP) + Diphosphate  (cytosol)
   Genes: WP_009207131.1

48. Acyl-[acyl-carrier-protein] synthetase  (n-C12:0), EC 6.2.1.
   Acyl carrier protein + ATP + Dodecanoate (n-C12:0) → AMP + Dodecanoyl-ACP (n-C12:0ACP) + Diphosphate  (cytosol)
   Genes: WP_009207131.1

49. Acyl-[acyl-carrier-protein] synthetase  (n-C10:0), EC 6.2.1.20
   Acyl carrier protein + ATP + Decanoate (n-C10:0) → AMP + Decanoyl-ACP (n-C10:0ACP) + Diphosphate  (cytosol)
   Genes: WP_009207131.1

50. Acyl-[acyl-carrier-protein] synthetase  (n-C8:0), EC 6.2.1.
   Acyl carrier protein + ATP + Octanoate (n-C8:0) → AMP + Octanoyl-ACP (n-C8:0ACP) + Diphosphate  (cytosol)
   Genes: WP_009207131.1

51. Fatty-acyl-ACP hydrolase, EC 3.1.2.21
   H2O + Octanoyl-ACP (n-C8:0ACP) → Acyl carrier protein + H+ + Octanoate (n-C8:0)  (cytosol)

52. Enoyl-[acyl-carrier-protein] reductase (NADPH) (n-C16:1), EC 1.3.1.10
   H+ + NADPH + Trans-3-cis-9-palmitoleoyl-[acyl-carrier protein] → Cis-hexadec-9-enoyl-[acyl-carrier protein] (n-C16:1) + NADP+  (cytosol)
   Genes: WP_009206057.1

53. Enoyl-[acyl-carrier-protein] reductase (NADPH) (n-C16:0), EC 1.3.1.10
   H+ + NADPH + Trans-Hexadec-2-enoyl-[acyl-carrier protein] → NADP+ + Palmitoyl-ACP (n-C16:0ACP)  (cytosol)
   Genes: WP_009206057.1

54. Enoyl-[acyl-carrier-protein] reductase (NADPH) (n-C14:0), EC 2.3.1.86
   H+ + NADPH + Trans-Tetradec-2-enoyl-[acyl-carrier protein] → Myristoyl-ACP (n-C14:0ACP) + NADP+  (cytosol)
   Genes: WP_009206057.1

55. Enoyl-[acyl-carrier-protein] reductase (NADPH) (n-C12:0), EC 2.3.1.86
   H+ + NADPH + Trans-Dodec-2-enoyl-[acyl-carrier protein] → Dodecanoyl-ACP (n-C12:0ACP) + NADP+  (cytosol)
   Genes: WP_009206057.1

56. Enoyl-[acyl-carrier-protein] reductase (NADPH) (n-C10:0), EC 2.3.1.86
   H+ + NADPH + Trans-Dec-2-enoyl-[acyl-carrier protein] → Decanoyl-ACP (n-C10:0ACP) + NADP+  (cytosol)
   Genes: WP_009206057.1

57. Trans-2-decenoyl-ACP isomerase
   Trans-Dec-2-enoyl-[acyl-carrier protein] ⇌ Cis-dec-3-enoyl-[acyl-carrier protein] (n-C10:1)  (cytosol)
   Genes: WP_009207475.1

58. 3-oxoacyl-[acyl-carrier-protein] synthase (n-C12:1), EC 2.3.1.41
   Cis-dec-3-enoyl-[acyl-carrier protein] (n-C10:1) + H+ + Malonyl-[acyl-carrier protein] → 3-oxo-cis-dodec-5-enoyl-[acyl-carrier protein] + Acyl carrier protein + CO2  (cytosol)
   Genes: WP_009205690.1

59. 3-oxoacyl-[acyl-carrier-protein] reductase (n-C12:1), EC 1.1.1.100
   3-oxo-cis-dodec-5-enoyl-[acyl-carrier protein] + H+ + NADPH → (R)-3-hydroxy-cis-dodec-5-enoyl-[acyl-carrier protein] + NADP+  (cytosol)
   Genes: WP_009205688.1 or WP_009206792.1

60. 3-hydroxyacyl-[acyl-carrier-protein] dehydratase (n-C12:1), EC 4.2.1.61
   (R)-3-hydroxy-cis-dodec-5-enoyl-[acyl-carrier protein] → H2O + Trans-3-cis-5-dodecenoyl-[acyl-carrier protein]  (cytosol)
   Genes: WP_009207475.1

61. Enoyl-[acyl-carrier-protein] reductase (NADH) (n-C12:1), EC 1.3.1.9
   H+ + NADH + Trans-3-cis-5-dodecenoyl-[acyl-carrier protein] → Cis-dodec-5-enoyl-[acyl-carrier protein] (n-C12:1) + NAD+  (cytosol)
   Genes: WP_009206057.1

62. 3-oxoacyl-[acyl-carrier-protein] synthase (n-C14:1), EC 2.3.1.41
   Cis-dodec-5-enoyl-[acyl-carrier protein] (n-C12:1) + H+ + Malonyl-[acyl-carrier protein] → 3-oxo-cis-myristol-7-eoyl-[acyl-carrier protein] + Acyl carrier protein + CO2  (cytosol)
   Genes: WP_009205690.1

63. 3-oxoacyl-[acyl-carrier-protein] reductase (n-C14:1), EC 1.1.1.100
   3-oxo-cis-myristol-7-eoyl-[acyl-carrier protein] + H+ + NADPH → (R)-3-hydroxy-cis-myristol-7-eoyl-[acyl-carrier protein] + NADP+  (cytosol)
   Genes: WP_009205688.1 or WP_009206792.1

64. 3-hydroxyacyl-[acyl-carrier-protein] dehydratase (n-C14:1), EC 4.2.1.61
   (R)-3-hydroxy-cis-myristol-7-eoyl-[acyl-carrier protein] → H2O + Trans-3-cis-7-myristoleoyl-[acyl-carrier protein]  (cytosol)
   Genes: WP_009207475.1

65. Enoyl-[acyl-carrier-protein] reductase (NADH) (n-C14:1), EC 1.3.1.9
   H+ + NADH + Trans-3-cis-7-myristoleoyl-[acyl-carrier protein] → NAD+ + Cis-tetradec-7-enoyl-[acyl-carrier protein] (n-C14:1)  (cytosol)
   Genes: WP_009206057.1

66. Enoyl-[acyl-carrier-protein] reductase (NADPH) (n-C14:1), EC 1.3.1.10
   H+ + NADPH + Trans-3-cis-7-myristoleoyl-[acyl-carrier protein] → NADP+ + Cis-tetradec-7-enoyl-[acyl-carrier protein] (n-C14:1)  (cytosol)
   Genes: WP_009206057.1

67. Enoyl-[acyl-carrier-protein] reductase (NADPH) (n-C12:1), EC 1.3.1.10
   H+ + NADPH + Trans-3-cis-5-dodecenoyl-[acyl-carrier protein] → Cis-dodec-5-enoyl-[acyl-carrier protein] (n-C12:1) + NADP+  (cytosol)
   Genes: WP_009206057.1

68. Enoyl-[acyl-carrier-protein] reductase (NADPH) (n-C8:0), EC 2.3.1.86
   H+ + NADPH + Trans-Oct-2-enoyl-[acyl-carrier protein] → NADP+ + Octanoyl-ACP (n-C8:0ACP)  (cytosol)
   Genes: WP_009206057.1

69. Enoyl-[acyl-carrier-protein] reductase (NADPH) (n-C6:0), EC 2.3.1.86
   H+ + NADPH + Trans-Hex-2-enoyl-[acyl-carrier protein] → Hexanoyl-ACP (n-C6:0ACP) + NADP+  (cytosol)
   Genes: WP_009206057.1

70. Enoyl-[acyl-carrier-protein] reductase (NADPH) (n-C4:0), EC 2.3.1.86
   But-2-enoyl-[acyl-carrier protein] + H+ + NADPH → Butyryl-ACP (n-C4:0ACP) + NADP+  (cytosol)
   Genes: WP_009206057.1

71. D-alanine-D-alanine ligase (reversible), EC 6.3.2.4
   2 D-Alanine + ATP ⇌ ADP + D-Alanyl-D-alanine + H+ + Phosphate  (cytosol)
   Genes: WP_009205483.1

72. UDP-N-acetylmuramoyl-L-alanyl-D-glutamyl-meso-2,6-diaminopimeloyl-D-alanyl-D-alanine synthetase, EC 6.3.2.10
   D-Alanyl-D-alanine + ATP + UDP-N-acetylmuramoyl-L-alanyl-D-gamma-glutamyl-meso-2,6-diaminopimelate → ADP + H+ + Phosphate + UDP-N-acetylmuramoyl-L-alanyl-D-glutamyl-meso-2,6-diaminopimeloyl-D-alanyl-D-alanine  (cytosol)
   Genes: WP_023506999.1

73. Phospho-N-acetylmuramoyl-pentapeptide-transferase (meso-2,6-diaminopimelate), EC 2.7.8.13
   Undecaprenyl phosphate + UDP-N-acetylmuramoyl-L-alanyl-D-glutamyl-meso-2,6-diaminopimeloyl-D-alanyl-D-alanine → Undecaprenyl-diphospho-N-acetylmuramoyl-L-alanyl-D-glutamyl-meso-2,6-diaminopimeloyl-D-alanyl-D-alanine + UMP  (cytosol)
   Genes: WP_009205489.1

74. UDP-N-acetylglucosamine-N-acetylmuramyl-(pentapeptide)pyrophosphoryl-undecaprenol N-acetylglucosamine transferase, EC 2.4.1.227
   UDP-N-acetyl-D-glucosamine + Undecaprenyl-diphospho-N-acetylmuramoyl-L-alanyl-D-glutamyl-meso-2,6-diaminopimeloyl-D-alanyl-D-alanine → H+ + Undecaprenyl-diphospho-N-acetylmuramoyl-(N-acetylglucosamine)-L-ala-D-glu-meso-2,6-diaminopimeloyl-D-ala-D-ala + UDP  (cytosol)
   Genes: WP_009205486.1

75. Fatty-acid-CoA ligase (dodecanoate transport via vectoral Co-A coupling)
   ATP [cytosol] + CoA [cytosol] + Dodecanoate (n-C12:0) [periplasm] + H+ [periplasm] → AMP [cytosol] + Dodecanoyl-CoA (n-C12:0CoA) [cytosol] + H+ [cytosol] + Diphosphate [cytosol]
   Genes: WP_009207131.1

76. Fatty-acid-CoA ligase (tetradecanoate transport via vectoral Co-A coupling)
   ATP [cytosol] + CoA [cytosol] + H+ [periplasm] + Tetradecanoate (n-C14:0) [periplasm] → AMP [cytosol] + H+ [cytosol] + Diphosphate [cytosol] + Tetradecanoyl-CoA (n-C14:0CoA) [cytosol]
   Genes: WP_009207131.1

77. Fatty-acid-CoA ligase (tetradecenoate transport via vectoral Co-A coupling)
   ATP [cytosol] + CoA [cytosol] + H+ [periplasm] + Tetradecenoate (n-C14:1) [periplasm] → AMP [cytosol] + H+ [cytosol] + Diphosphate [cytosol] + Tetradecenoyl-CoA (n-C14:1CoA) [cytosol]
   Genes: WP_009207131.1

78. Fatty-acid-CoA thioesterase (tetradecenoate)
   H2O + Tetradecenoyl-CoA (n-C14:1CoA) → CoA + H+ + Tetradecenoate (n-C14:1)  (cytosol)

79. Fatty-acid-CoA ligase (hexadecanoate transport via vectoral Co-A coupling)
   ATP [cytosol] + CoA [cytosol] + H+ [periplasm] + Hexadecanoate (n-C16:0) [periplasm] → AMP [cytosol] + H+ [cytosol] + Palmitoyl-CoA (n-C16:0CoA) [cytosol] + Diphosphate [cytosol]
   Genes: WP_009207131.1

80. Fatty-acid-CoA thioesterase (hexadecanoate), EC 3.1.2.22
   H2O + Palmitoyl-CoA (n-C16:0CoA) → CoA + H+ + Hexadecanoate (n-C16:0)  (cytosol)

81. Fatty-acid-CoA ligase (hexadecenoate transport via vectoral Co-A coupling)
   ATP [cytosol] + CoA [cytosol] + H+ [periplasm] + Hexadecenoate (n-C16:1) [periplasm] → AMP [cytosol] + H+ [cytosol] + Hexadecenoyl-CoA (n-C16:1CoA) [cytosol] + Diphosphate [cytosol]
   Genes: WP_009207131.1

82. Fatty-acid-CoA thioesterase (hexadecenoate)
   H2O + Hexadecenoyl-CoA (n-C16:1CoA) → CoA + H+ + Hexadecenoate (n-C16:1)  (cytosol)

83. Fatty-acid-CoA ligase (octadecanoate transport via vectoral Co-A coupling)
   ATP [cytosol] + CoA [cytosol] + H+ [periplasm] + Octadecanoate (n-C18:0) [periplasm] → AMP [cytosol] + H+ [cytosol] + Diphosphate [cytosol] + Stearoyl-CoA (n-C18:0CoA) [cytosol]
   Genes: WP_009207131.1

84. Fatty-acid-CoA thioesterase (octadecanoate), EC 3.1.2.2
   H2O + Stearoyl-CoA (n-C18:0CoA) → CoA + H+ + Octadecanoate (n-C18:0)  (cytosol)

85. Fatty-acid-CoA ligase (octadecenoate transport via vectoral Co-A coupling)
   ATP [cytosol] + CoA [cytosol] + H+ [periplasm] + Octadecenoate (n-C18:1) [periplasm] → AMP [cytosol] + H+ [cytosol] + Octadecenoyl-CoA (n-C18:1CoA) [cytosol] + Diphosphate [cytosol]
   Genes: WP_009207131.1

86. Fatty-acid-CoA thioesterase (octadecenoate)
   H2O + Octadecenoyl-CoA (n-C18:1CoA) → CoA + H+ + Octadecenoate (n-C18:1)  (cytosol)

87. Fatty-acid-CoA ligase (hexanoate transport via vectoral Co-A coupling)
   ATP [cytosol] + CoA [cytosol] + H+ [periplasm] + Hexanoate (n-C6:0) [periplasm] → AMP [cytosol] + H+ [cytosol] + Hexanoyl-CoA (n-C6:0CoA) [cytosol] + Diphosphate [cytosol]
   Genes: WP_009207131.1

88. Glucosamine-1-phosphate N-acetyltransferase, EC 2.3.1.157
   Acetyl-CoA + D-Glucosamine 1-phosphate → N-Acetyl-D-glucosamine 1-phosphate + CoA + H+  (cytosol)
   Genes: WP_023507063.1

89. UDP-N-acetylglucosamine diphosphorylase, EC 2.7.7.23
   N-Acetyl-D-glucosamine 1-phosphate + H+ + UTP → Diphosphate + UDP-N-acetyl-D-glucosamine  (cytosol)
   Genes: WP_023507063.1

90. UDP-N-acetylglucosamine 1-carboxyvinyltransferase, EC 2.5.1.7
   Phosphoenolpyruvate + UDP-N-acetyl-D-glucosamine → Phosphate + UDP-N-acetyl-3-O-(1-carboxyvinyl)-D-glucosamine  (cytosol)
   Genes: WP_009206620.1

91. UDP-N-acetylenolpyruvoylglucosamine reductase, EC 1.3.1.98
   H+ + NADPH + UDP-N-acetyl-3-O-(1-carboxyvinyl)-D-glucosamine → NADP+ + UDP-N-acetylmuramate  (cytosol)
   Genes: WP_084607603.1

92. UDP-N-acetylmuramoyl-L-alanine synthetase, EC 6.3.2.8
   L-Alanine + ATP + UDP-N-acetylmuramate → ADP + H+ + Phosphate + UDP-N-acetylmuramoyl-L-alanine  (cytosol)
   Genes: WP_009205485.1

93. UDP-N-acetylmuramoyl-L-alanyl-D-glutamate synthetase, EC 6.3.2.9
   ATP + D-Glutamate + UDP-N-acetylmuramoyl-L-alanine → ADP + H+ + Phosphate + UDP-N-acetylmuramoyl-L-alanyl-D-glutamate  (cytosol)
   Genes: WP_009205488.1

94. UDP-N-acetylmuramoyl-L-alanyl-D-glutamyl-meso-2,6-diaminopimelate synthetase, EC 6.3.2.13
   Meso-2,6-Diaminoheptanedioate + ATP + UDP-N-acetylmuramoyl-L-alanyl-D-glutamate → ADP + H+ + Phosphate + UDP-N-acetylmuramoyl-L-alanyl-D-gamma-glutamyl-meso-2,6-diaminopimelate  (cytosol)
   Genes: WP_009207821.1

95. Alpha-D-glucose cytidylyltransferase, EC 2.7.7.33
   CTP + D-Glucose 1-phosphate + H+ ⇌ Diphosphate + CDP-glucose  (cytosol)
   Genes: WP_009205569.1

96. CDP glucose 4 6 dehydratase, EC 4.2.1.45
   CDP-glucose → H2O + CDP-4-dehydro-6-deoxy-D-glucose  (cytosol)

97. CDP 4 dehydro 6 deoxyglucose reductase
   H+ + NADH + CDP-4-dehydro-6-deoxy-D-glucose → H2O + NAD+ + CDP-4-dehydro-3-6-dideoxy-D-glucose  (cytosol)

98. CDP abequose synthase
   H+ + NADH + CDP-4-dehydro-3-6-dideoxy-D-glucose → NAD+ + CDP-abequose  (cytosol)

99. Abequosyl transferase
   CDP-abequose + Undecaprenyl diphosphate galactose-rhamnose-mannose → CDP + H+ + Undecaprenyl diphosphate galactose-rhamnose-mannose-abequose  (cytosol)

100. O-antigen Acetyl-Transferase
   Acetyl-CoA + Undecaprenyl diphosphate galactose-rhamnose-mannose-abequose → CoA + Undecaprenyl diphosphate galactose-rhamnose-mannose-abequose-acetyl  (cytosol)

101. Glucose-1-phosphate thymidylyltransferase, EC 2.7.7.24
   DTTP + D-Glucose 1-phosphate + H+ → DTDPglucose + Diphosphate  (cytosol)
   Genes: WP_009205404.1 or WP_009205569.1 or WP_023507049.1

102. DTDPglucose 4,6-dehydratase, EC 4.2.1.46
   DTDPglucose → DTDP-4-dehydro-6-deoxy-D-glucose + H2O  (cytosol)
   Genes: WP_009207256.1 or WP_009207327.1 or WP_009207367.1 or WP_023507046.1

103. DTDP-4-dehydrorhamnose 3,5-epimerase, EC 5.1.3.13
   DTDP-4-dehydro-6-deoxy-D-glucose → DTDP-4-dehydro-6-deoxy-L-mannose  (cytosol)
   Genes: WP_009205567.1 or WP_009207329.1

104. DTDP-4-dehydrorhamnose reductase, EC 1.1.1.133
   DTDP-4-dehydro-6-deoxy-L-mannose + H+ + NADPH → DTDP-L-rhamnose + NADP+  (cytosol)
   Genes: WP_009207330.1

105. Rhamnosyl transferase
   DTDP-L-rhamnose + Undecaprenyl diphosphate galactose → DTDP + H+ + Undecaprenyl diphosphate galactose-rhamnose  (cytosol)

106. Mannosyl transferase
   GDP-D-mannose + Undecaprenyl diphosphate galactose-rhamnose → GDP + H+ + Undecaprenyl diphosphate galactose-rhamnose-mannose  (cytosol)

107. UTP-glucose-1-phosphate uridylyltransferase (irreversible), EC 2.7.7.9
   D-Glucose 1-phosphate + H+ + UTP → Diphosphate + UDPglucose  (cytosol)
   Genes: WP_009205557.1

108. UDPglucose 6-dehydrogenase, EC 1.1.1.22
   H2O + 2 NAD+ + UDPglucose → 3 H+ + 2 NADH + UDP-D-glucuronate  (cytosol)
   Genes: WP_009206172.1

109. Glutamine-fructose-6-phosphate transaminase, EC 2.6.1.16
   D-Fructose 6-phosphate + L-Glutamine → D-Glucosamine 6-phosphate + L-Glutamate  (cytosol)
   Genes: WP_009207221.1

110. Phosphoglucosamine mutase, EC 5.4.2.10
   D-Glucosamine 1-phosphate ⇌ D-Glucosamine 6-phosphate  (cytosol)
   Genes: WP_009206285.1

111. Glutamate racemase, EC 5.1.1.3
   D-Glutamate ⇌ L-Glutamate  (cytosol)
   Genes: WP_041673930.1

112. Mannose-1-phosphate guanylyltransferase (GDP), EC 2.7.7.22
   GDP + H+ + D-Mannose 1-phosphate → GDP-D-mannose + Phosphate  (cytosol)
   Genes: WP_009205866.1 or WP_009207682.1

113. Myo-inositol 1-phosphatase, EC 3.1.3.25
   H2O + 1D-myo-Inositol 1-phosphate → Myo-Inositol + Phosphate  (cytosol)
   Genes: WP_009205967.1

114. Undecaprenyl-diphosphatase
   H2O + Undecaprenyl diphosphate → H+ + Phosphate + Undecaprenyl phosphate  (cytosol)
   Genes: WP_009204755.1 or WP_009207319.1

115. Undecaprenol-phosphate galactosephosphotransferase
   2 H+ + Undecaprenyl phosphate + UDPgalactose → UMP + Undecaprenyl diphosphate galactose  (cytosol)

116. Undecaprenyl phosphate 4-amino-4-deoxy L-arabinose synthase
   Undecaprenyl phosphate + Uridine 5''-diphospho-{beta}-4-deoxy-4-amino-L-arabinose → Undecaprenyl phosphate-4-amino-4-deoxy-L-arabinose + UDP  (cytosol)
   Genes: WP_009204752.1 or WP_009205395.1

Subsystem: Cell Envelope Biosynthesis